Mismatch repair - Streptococcus pyogenes MGAS5005 (serotype M1)
KEGG pathway spz03430
Organism: Streptococcus pyogenes MGAS5005 (serotype M1) (Prokaryotes > Bacteria > Bacilli > Streptococcus)
Projected from a reference pathway through KEGG orthologs, so not all of it need apply to this organism.
Class: Genetic Information Processing > Replication and repair

Genes
  mutS (M5005_Spy1805): DNA mismatch repair protein [K03555]
  mutS2 (M5005_Spy1561): DNA mismatch repair protein [K07456]
  mutL (M5005_Spy1804): DNA mismatch repair protein [K03572]
  pcrA (M5005_Spy0977): DNA helicase II [K03657; EC 5.6.2.4]
  M5005_Spy1233: exodeoxyribonuclease VII large subunit [K03601; EC 3.1.11.6]
  xseB (M5005_Spy1232): exodeoxyribonuclease VII small subunit [K03602; EC 3.1.11.6]
  recJ (M5005_Spy0727): single-stranded-DNA-specific exonuclease [K07462; EC 3.1.-.-]
  M5005_Spy0102: single-strand DNA binding protein [K03111]
  ssb2 (M5005_Spy1036): phage single-strand DNA binding protein [K03111]
  ssb3 (M5005_Spy1554): phage single-strand DNA binding protein [K03111]
  dnaE (M5005_Spy0990): DNA polymerase III alpha subunit [K02337; EC 2.7.7.7]
  polC (M5005_Spy1672): DNA polymerase III alpha subunit [K03763; EC 2.7.7.7]
  dnaN (M5005_Spy0002): DNA polymerase III beta chain [K02338; EC 2.7.7.7]
  M5005_Spy1112: DNA polymerase III subunit gamma/tau [K02343; EC 2.7.7.7]
  M5005_Spy1146: DNA polymerase III, delta subunit [K02340; EC 2.7.7.7]
  dnaX (M5005_Spy0331): DNA polymerase III, delta' subunit [K02341; EC 2.7.7.7]
  dnaQ (M5005_Spy1582): DNA polymerase III, epsilon chain [K02342; EC 2.7.7.7]
  lig (M5005_Spy0573): NAD-dependent DNA ligase [K01972; EC 6.5.1.2]
